L-isoleucine biosynthesis in Vreelandella zhuhanensis

Class: Amino-acid biosynthesis. Proteins placed by automatic annotation (unreviewed entries).

Sub-pathway: 2-oxobutanoate from L-threonine
Step 1 of 1: threonine ammonia-lyase (EC 4.3.1.19). Genes: ilvA (GPM19_13375, A0A7X3H4A1)
  L-threonine = 2-oxobutanoate + NH4(+) [RHEA:22108]

Sub-pathway: L-isoleucine from 2-oxobutanoate
Step 1 of 4: acetolactate synthase (EC 2.2.1.6). Genes: GPM19_12710 (A0A7X3H2J7), ilvN (GPM19_12715, A0A7X3H419)
  2 pyruvate + H(+) = (2S)-2-acetolactate + CO2 [RHEA:25249]
Step 2 of 4: ketol-acid reductoisomerase (NADP(+)) (EC 1.1.1.86); ketol-acid reductoisomerase [NAD(P)(+)] (EC 1.1.1.383). Genes: ilvC (GPM19_12725, A0A7X3KSJ3)
  (2R)-2,3-dihydroxy-3-methylbutanoate + NADP(+) = (2S)-2-acetolactate + NADPH + H(+) [RHEA:22068]
  (2R,3R)-2,3-dihydroxy-3-methylpentanoate + NADP(+) = (S)-2-ethyl-2-hydroxy-3-oxobutanoate + NADPH + H(+) [RHEA:13493]
Step 3 of 4: dihydroxy-acid dehydratase (EC 4.2.1.9). Genes: ilvD (GPM19_06585, A0A7X3H024)
  (2R)-2,3-dihydroxy-3-methylbutanoate = 3-methyl-2-oxobutanoate + H2O [RHEA:24809]
  (2R,3R)-2,3-dihydroxy-3-methylpentanoate = (S)-3-methyl-2-oxopentanoate + H2O [RHEA:27694]
Step 3 of 4: dihydroxy-acid dehydratase (EC 4.2.1.9). Genes: ilvD (GPM19_05515, A0A7X3H196)
  (2R,3R)-2,3-dihydroxy-3-methylpentanoate = (S)-3-methyl-2-oxopentanoate + H2O [RHEA:27694]
  (2R)-2,3-dihydroxy-3-methylbutanoate = 3-methyl-2-oxobutanoate + H2O [RHEA:24809]
Step 4 of 4: branched-chain-amino-acid transaminase (EC 2.6.1.42). Genes: ilvE (GPM19_08590, A0A7X3H0R6)
  L-isoleucine + 2-oxoglutarate = (S)-3-methyl-2-oxopentanoate + L-glutamate [RHEA:24801]
  L-valine + 2-oxoglutarate = 3-methyl-2-oxobutanoate + L-glutamate [RHEA:24813]
  L-leucine + 2-oxoglutarate = 4-methyl-2-oxopentanoate + L-glutamate [RHEA:18321]
Step 4 of 4: branched-chain-amino-acid transaminase (EC 2.6.1.42). Genes: GPM19_03630 (A0A7X3GYN1)
  L-valine + 2-oxoglutarate = 3-methyl-2-oxobutanoate + L-glutamate [RHEA:24813]
  L-isoleucine + 2-oxoglutarate = (S)-3-methyl-2-oxopentanoate + L-glutamate [RHEA:24801]
  L-leucine + 2-oxoglutarate = 4-methyl-2-oxopentanoate + L-glutamate [RHEA:18321]
